UDP-N-acetyl-alpha-D-glucosamine biosynthesis in Luteimonas chenhongjianii

Class: Nucleotide-sugar biosynthesis. Proteins placed by automatic annotation (unreviewed entries).

Sub-pathway: UDP-N-acetyl-alpha-D-glucosamine from N-acetyl-alpha-D-glucosamine 1-phosphate
Step 1 of 1: UDP-N-acetylglucosamine diphosphorylase (EC 2.7.7.23); glucosamine-1-phosphate N-acetyltransferase (EC 2.3.1.157). Genes: glmU (CNR27_00440, A0A290XAZ5)
  N-acetyl-alpha-D-glucosamine 1-phosphate + UTP + H(+) = UDP-N-acetyl-alpha-D-glucosamine + diphosphate [RHEA:13509]
  alpha-D-glucosamine 1-phosphate + acetyl-CoA = N-acetyl-alpha-D-glucosamine 1-phosphate + CoA + H(+) [RHEA:13725]
